A KEGG organism pathway
Organism: Thermococcus radiotolerans (Prokaryotes > Archaea > Methanobacteriota > Thermococcus)
Genes are placed on KEGG's reference pathway by orthology. The organism may not use every step.

## Reactions
* Ubiquinone + NADH + H+ => Ubiquinol + NAD+. Ubiquinone + NADH + H+ + 4 H+ <=> Ubiquinol + NAD+ + 4 H+ (R11945, EC 7.1.1.2). Catalysed by NADH-quinone oxidoreductase subunit B: A3L10_03400; NADH-quinone oxidoreductase subunit C: A3L10_03405; NADH-quinone oxidoreductase subunit D: A3L10_03410; NADH-quinone oxidoreductase subunit E: A3L10_05620; NADH-quinone oxidoreductase subunit F: A3L10_05615; NADH-quinone oxidoreductase subunit H: A3L10_03395; NADH-quinone oxidoreductase subunit I: A3L10_03415; NADH-quinone oxidoreductase subunit M: A3L10_03390.

## Other genes on the map
* A3L10_09170: V-type ATP synthase subunit A [K02117; EC 7.1.2.2, 7.2.2.1]
* A3L10_09175: V-type ATP synthase subunit B [K02118]
* A3L10_09160: V-type ATP synthase subunit C [K02119]
* A3L10_09180: V-type ATP synthase subunit D [K02120]
* A3L10_09155: V-type ATP synthase subunit E [K02121]
* A3L10_09165: V-type ATP synthase subunit F [K02122]
* A3L10_09140: V-type ATP synthase subunit H [K02107]
* A3L10_09145: V-type ATP synthase subunit I [K02123]
* A3L10_09150: V-type ATP synthase subunit K [K02124]
* A3L10_09945: inorganic pyrophosphatase [K01507; EC 3.6.1.1]

Name of this pathway: Oxidative phosphorylation - Thermococcus radiotolerans
KEGG pathway trl00190
Class: Metabolism > Energy metabolism

## Modules complete in this genome
* V/A-type ATPase, prokaryotes (M00159)
